N(7)-methylguanine-tRNA biosynthesis in Flagellimonas hadalis

Class: tRNA modification. Proteins placed by automatic annotation (unreviewed entries).

Member: tRNA (guanine(46)-N(7))-methyltransferase (EC 2.1.1.33). Genes: trmB (FOT42_007860, A0A5N5IX67)
  guanosine(46) in tRNA + S-adenosyl-L-methionine = N(7)-methylguanosine(46) in tRNA + S-adenosyl-L-homocysteine [RHEA:42708]
